A KEGG organism pathway
Organism: Candidatus Liberibacter africanus (Prokaryotes > Bacteria > Alphaproteobacteria > Liberibacter)
Projected from a reference pathway through KEGG orthologs, so not all of it need apply to this organism.

Interactions and regulation (reference wiring, genes placed by orthology)
- G293_00350 [pleC]/G293_01835 [pleC] inhibits G293_02750 [divK] by dephosphorylation.
- G293_02750 [divK] inhibits G293_02890 [cckA].
- G293_02890 [cckA] activates G293_03985 [chpT] by phosphorylation.
- G293_03985 [chpT] activates G293_03995 [ctrA] by phosphorylation.
- G293_03985 [chpT] inhibits G293_01230 [cpdR] by phosphorylation.
- G293_03995 [ctrA] induces expression of G293_02750 [divK], G293_04455 [ftsQ], G293_04465 [ftsZ], G293_04460 [ftsA], G293_05130 [ftsW], G293_05125 [murG], G293_02805 [ccrM] and G293_01975 [flp] group (G293_01975 [flp], G293_01980 [flp], G293_01985 [flp], G293_01990 [flp], G293_01995 [flp]).
- dnaA induces expression of G293_00230 [dnaB]/G293_01335 [dnaB].
- G293_01010 [lon] inhibits G293_02805 [ccrM].
- The complex of G293_01020 [clpP] + G293_01015 [clpX] inhibits G293_03995 [ctrA].
- The complex of G293_01020 [clpP] + G293_01015 [clpX] inhibits G293_01230 [cpdR].

Genes
- G293_01010: ATP-dependent protease La [K01338; EC 3.4.21.53]
- G293_01020: ATP-dependent Clp protease proteolytic subunit [K01358; EC 3.4.21.92]
- dnaA (G293_03260): chromosomal replication initiation protein [K02313]
- G293_00230: replicative DNA helicase [K02314; EC 5.6.2.3]
- G293_01335: replicative DNA helicase [K02314; EC 5.6.2.3]
- G293_05125: N-acetylglucosaminyl transferase [K02563; EC 2.4.1.227]
- G293_01975: hypothetical protein [K02651]
- G293_01980: hypothetical protein [K02651]
- G293_01985: hypothetical protein [K02651]
- G293_01990: hypothetical protein [K02651]
- G293_01995: hypothetical protein [K02651]
- G293_04465: cell division protein FtsZ [K03531]
- G293_01015: ATP-dependent protease ATP-binding subunit ClpX [K03544]
- G293_05130: cell division protein FtsW [K03588; EC 2.4.99.28]
- G293_04455: cell division protein [K03589]
- G293_04460: cell division protein [K03590]
- G293_00350: two-component sensor histidine kinase protein [K07716; EC 2.7.13.3]
- G293_01835: putative two-component sensor histidine kinase transcriptional regulatory protein [K07716; EC 2.7.13.3]
- G293_02750: two component response regulator [K11443]
- G293_02410: zinc metallopeptidase [K11749; EC 3.4.24.-]
- G293_02805: modification methylase [K13581; EC 2.1.1.72]
- G293_03995: two component response regulator [K13584]
- G293_02890: two-component sensor histidine kinase/response regulator hybrid protein [K13587; EC 2.7.13.3]
- G293_03985: hypothetical protein [K13588]
- G293_01230: response regulator receiver protein [K13589]

Name of this pathway: Cell cycle - Caulobacter - Candidatus Liberibacter africanus
KEGG pathway lau04112
Class: Cellular Processes > Cell growth and death

Cell cycle progression of Caulobacter crescentus is implemented by an elaborate transcriptional regulatory network. During the life cycle, Caulobacter divides asymmetrically producing two distinct cell types with specialized development programs. The sessile stalked cell immediately initiates a new round of division cycle, whereas the motile swarmer cell remains in the G1 phase for a defined interval before differentiating into the stalked cell and entering into the S phase. The division process is centered around three master regulator proteins, DnaA, GcrA, and CtrA. DnaA and GcrA together drive the synthesis of proteins needed to complete DNA replication. CtrA controls the transcription of a diverse group of genes, which are required for essential morphological, metabolic, and cell cycle events.
